# Manes.10G080700 targets

Organism: Manihot esculenta
Source: PlantRegMap
Method: promoter motif matches that lie in conserved elements or pass the FunTFBS conservation filter

Targets with a motif in a conserved element (66):
Manes.11G091500, Manes.10G080100, Manes.01G193700, Manes.14G057000, Manes.05G012000, Manes.03G062000, Manes.05G016200, Manes.01G104700, Manes.06G048300, Manes.01G004600, Manes.10G025500, Manes.06G090100, Manes.17G106500, Manes.18G119600, Manes.S010700, Manes.15G127800, Manes.17G099100, Manes.04G031200, Manes.14G032100, Manes.04G026800, Manes.15G173400, Manes.18G013500, Manes.16G057700, Manes.02G143500, Manes.07G072500,
Manes.06G065700, Manes.01G249900, Manes.05G046200, Manes.15G167500, Manes.15G127300, Manes.05G154200, Manes.16G091700, Manes.04G124900, Manes.05G202700, Manes.05G033500, Manes.11G090400, Manes.13G069600, Manes.17G041900, Manes.03G051800, Manes.16G085300, Manes.11G134600, Manes.08G168100, Manes.02G166000, Manes.09G098200, Manes.17G106600, Manes.14G002400, Manes.06G144100, Manes.15G005500, Manes.18G037600, Manes.07G102000,
Manes.17G077200, Manes.14G054200, Manes.12G112800, Manes.05G026700, Manes.09G041900, Manes.06G158800, Manes.12G048000, Manes.01G239500, Manes.05G008300, Manes.09G057400, Manes.14G138700, Manes.02G047300, Manes.05G140400, Manes.09G002600, Manes.18G013600, Manes.16G083800
